Regulon: Peinf101Scf01427g00011 targets
Species: Petunia inflata
Database: PlantRegMap
Method: promoter scan with the factor's binding motif, no further support

Genes with the motif in their promoter (928):
Peinf101Scf11273g00002, Peinf101Scf02093g03019, Peinf101Scf01903g00005, Peinf101Scf00588g00017, Peinf101Scf00400g05013, Peinf101Scf00091g05021, Peinf101Scf00747g01005, Peinf101Scf02712g00012, Peinf101Scf02382g08034, Peinf101Scf00601g07009, Peinf101Scf03679g04040, Peinf101Scf07987g00007, Peinf101Scf00256g00014, Peinf101Scf00175g09022, Peinf101Scf05577g00048, Peinf101Scf00962g22044, Peinf101Scf00782g01030, Peinf101Scf05379g00005, Peinf101Scf07282g00006, Peinf101Scf01550g00012, Peinf101Scf01163g03022, Peinf101Scf01689g00011, Peinf101Scf04294g00010, Peinf101Scf00832g03010, Peinf101Scf00782g15018,
Peinf101Scf01676g02015, Peinf101Scf01380g02049, Peinf101Scf00055g20009, Peinf101Scf01786g09056, Peinf101Scf01468g00016, Peinf101Scf00132g10009, Peinf101Scf00197g24013, Peinf101Scf00792g03013, Peinf101Scf02707g00012, Peinf101Scf00962g01036, Peinf101Scf01092g00019, Peinf101Scf01192g02059, Peinf101Scf00738g02025, Peinf101Scf01662g03013, Peinf101Scf01130g00035, Peinf101Scf00554g06026, Peinf101Scf04403g02024, Peinf101Scf00197g16021, Peinf101Scf02089g02012, Peinf101Scf02410g00016, Peinf101Scf00655g00020, Peinf101Scf01327g00001, Peinf101Scf00371g03010, Peinf101Scf02941g00011, Peinf101Scf01186g07004,
Peinf101Scf00854g00002, Peinf101Scf01642g01022, Peinf101Scf02215g01012, Peinf101Scf01016g06009, Peinf101Scf00889g12027, Peinf101Scf00070g08013, Peinf101Scf01853g00046, Peinf101Scf02885g00002, Peinf101Scf03526g00003, Peinf101Scf00743g08004, Peinf101Scf00385g02006, Peinf101Scf01317g08013, Peinf101Scf00820g01029, Peinf101Scf00857g05002, Peinf101Scf00925g06022, Peinf101Scf01740g10005, Peinf101Scf00152g14005, Peinf101Scf01533g05065, Peinf101Scf00088g04014, Peinf101Scf00190g03009, Peinf101Scf00027g00003, Peinf101Scf00342g12010, Peinf101Scf01341g01035, Peinf101Scf00357g05022, Peinf101Scf00995t05001,
Peinf101Scf01676g02009, Peinf101Scf00229g13015, Peinf101Scf01556g09045, Peinf101Scf01482g15007, Peinf101Scf00405g09007, Peinf101Scf00650g21012, Peinf101Scf01836t06001, Peinf101Scf00559g13006, Peinf101Scf01074g00036, Peinf101Scf00078g01013, Peinf101Scf00506g12023, Peinf101Scf00336g21001, Peinf101Scf00252g03017, Peinf101Scf00007g07006, Peinf101Scf00091g01021, Peinf101Scf04448g00006, Peinf101Scf00514g12012, Peinf101Scf00039g13005, Peinf101Scf00384g01022, Peinf101Scf02573g03015, Peinf101Scf00816g06001, Peinf101Scf00236g20012, Peinf101Scf01050g01004, Peinf101Scf05363g00067, Peinf101Scf03679g05064,
Peinf101Scf01604g00016, Peinf101Scf00013g06017, Peinf101Scf01270g02002, Peinf101Scf00168g03006, Peinf101Scf02318g06031, Peinf101Scf01192g09066, Peinf101Scf01427g00011, Peinf101Scf02666g00017, Peinf101Scf01317g02034, Peinf101Scf00437g10020, Peinf101Scf09600g00005, Peinf101Scf00882g01008, Peinf101Scf00146g15057, Peinf101Scf00633g07029, Peinf101Scf01775g04034, Peinf101Scf00400g06017, Peinf101Scf00571g15003, Peinf101Scf00318g14007, Peinf101Scf01164g09007, Peinf101Scf05229g00033, Peinf101Ctg13801653g00004, Peinf101Scf00317t02001, Peinf101Scf01142g09050, Peinf101Scf00184g00010, Peinf101Scf00262g02008,
Peinf101Scf03888g00009, Peinf101Scf00968g03014, Peinf101Scf00276g06016, Peinf101Scf01611g05003, Peinf101Scf00287g17023, Peinf101Scf01142g09018, Peinf101Scf00001g02027, Peinf101Scf00452g10021, Peinf101Scf00116g11047, Peinf101Scf00633g07043, Peinf101Scf02920g02048, Peinf101Scf00536g09003, Peinf101Scf00663g00001, Peinf101Scf00837g05008, Peinf101Scf00777g01018, Peinf101Scf00973g02022, Peinf101Scf00458g02011, Peinf101Scf00782g11028, Peinf101Scf00267g05004, Peinf101Scf00928g09007, Peinf101Scf01214g04052, Peinf101Scf01061g04014, Peinf101Scf00056g19004, Peinf101Scf00523g01013, Peinf101Scf00190g04004,
Peinf101Scf00889g16028, Peinf101Scf00244g19029, Peinf101Scf00091g24009, Peinf101Scf00531g01018, Peinf101Scf01142g03008, Peinf101Scf01142g08030, Peinf101Scf03679g05043, Peinf101Scf00902g00020, Peinf101Scf00058g02019, Peinf101Scf00359g05021, Peinf101Scf00077g04015, Peinf101Scf00191g47032, Peinf101Scf00321g02020, Peinf101Scf00506g06031, Peinf101Scf00384g00012, Peinf101Scf03570g00012, Peinf101Scf00961g08050, Peinf101Scf01447g02009, Peinf101Scf01186g01021, Peinf101Scf00208g03001, Peinf101Scf02573g03018, Peinf101Scf00487g02002, Peinf101Scf02251g01012, Peinf101Scf02593g01046, Peinf101Scf01458g00031,
Peinf101Scf01632g07009, Peinf101Scf00777g03025, Peinf101Scf00060g01011, Peinf101Scf01353g02046, Peinf101Scf00665g08043, Peinf101Scf03815g00044, Peinf101Ctg13782524g00003, Peinf101Scf00049g05009, Peinf101Scf10217g00003, Peinf101Scf00567g04005, Peinf101Scf01179g01010, Peinf101Scf00007g05013, Peinf101Scf01192g03037, Peinf101Scf00013g01001, Peinf101Scf02339g02027, Peinf101Scf04235g00030, Peinf101Scf00500g18024, Peinf101Scf03448g00004, Peinf101Scf00901g00008, Peinf101Scf01633g03026, Peinf101Scf01553t01001, Peinf101Scf00151g15019, Peinf101Scf00737g02028, Peinf101Scf00714g06016, Peinf101Scf01016g03007,
Peinf101Scf01755g00007, Peinf101Scf00193g08011, Peinf101Scf00256g12025, Peinf101Scf00918g02006, Peinf101Scf00244g13026, Peinf101Scf02687g00046, Peinf101Scf01482g15035, Peinf101Scf03734g00005, Peinf101Scf00559g10011, Peinf101Scf00027g04002, Peinf101Scf00032g04019, Peinf101Scf00506g01022, Peinf101Scf00449g01016, Peinf101Scf01633g10027, Peinf101Scf07591g00003, Peinf101Scf03171g03016, Peinf101Scf02339g10007, Peinf101Scf00039g13004, Peinf101Scf00395g04019, Peinf101Scf01036g01040, Peinf101Scf01436g10019, Peinf101Scf02980g00010, Peinf101Scf02707g01029, Peinf101Scf02160g05054, Peinf101Scf00174g08003,
Peinf101Scf02621t01001, Peinf101Scf08696g00011, Peinf101Scf03456g00016, Peinf101Scf00809g05033, Peinf101Scf00049g02040, Peinf101Scf01850g00016, Peinf101Scf00605g00007, Peinf101Scf00214g03022, Peinf101Scf00262g06045, Peinf101Scf00176g00016, Peinf101Scf02141g00036, Peinf101Scf00373g26010, Peinf101Scf00385g00008, Peinf101Scf00856g04011, Peinf101Scf00664g08009, Peinf101Scf00668g03016, Peinf101Scf01633g01027, Peinf101Scf00120g14033, Peinf101Scf05095g01025, Peinf101Scf00087g11018, Peinf101Scf00487g11005, Peinf101Scf02332g04011, Peinf101Scf01537g00021, Peinf101Scf00030g07002, Peinf101Scf00813g02019,
Peinf101Scf02451g00001, Peinf101Scf00650g18008, Peinf101Scf15340g00005, Peinf101Scf03278g00023, Peinf101Scf00001g23004, Peinf101Scf00548g02017, Peinf101Scf00289g03004, Peinf101Scf00231g14005, Peinf101Scf00137g07018, Peinf101Scf00556g00005, Peinf101Scf00664g14032, Peinf101Scf02918g01043, Peinf101Scf00356g00020, Peinf101Scf00133g06015, Peinf101Ctg11955250g00001, Peinf101Scf01633g10030, Peinf101Scf00301g05022, Peinf101Scf01225g01056, Peinf101Scf01452g18022, Peinf101Scf02933g00001, Peinf101Scf00793g03019, Peinf101Scf02060g00008, Peinf101Scf09965g00001, Peinf101Scf02544g00007, Peinf101Scf00071g19004,
Peinf101Scf04250g00009, Peinf101Scf00382g01002, Peinf101Scf00181g06012, Peinf101Scf01985g02004, Peinf101Scf02446g02025, Peinf101Scf02582g00027, Peinf101Scf01294g07095, Peinf101Scf00301g01009, Peinf101Scf01264g01010, Peinf101Scf00284g03028, Peinf101Scf06659g00003, Peinf101Scf00782g12022, Peinf101Scf00437g08009, Peinf101Scf04380g00050, Peinf101Scf01482g12028, Peinf101Scf01436g09022, Peinf101Scf01495g00025, Peinf101Scf01666g00001, Peinf101Scf00181g11002, Peinf101Scf04399g00027, Peinf101Scf01270g02004, Peinf101Scf00471g01038, Peinf101Scf00782g05004, Peinf101Scf00393g04002, Peinf101Scf00039g18001,
Peinf101Scf01495g00039, Peinf101Ctg13770776g00003, Peinf101Scf00413g05003, Peinf101Scf00133g09026, Peinf101Scf00019g02023, Peinf101Scf00879g08022, Peinf101Scf03307g00040, Peinf101Scf00737g12018, Peinf101Scf01466g00015, Peinf101Scf01329g00019, Peinf101Scf00265g03025, Peinf101Scf01468g07026, Peinf101Scf01416g01016, Peinf101Scf00753g15010, Peinf101Scf00914g04049, Peinf101Scf01077g12017, Peinf101Scf02395g00002, Peinf101Scf01436g06020, Peinf101Scf00612g00004, Peinf101Scf02979g00035, Peinf101Scf02048g00003, Peinf101Scf01142g06038, Peinf101Ctg13545848g00001, Peinf101Scf00395g06073, Peinf101Scf02974g00005,
Peinf101Scf02312t03001, Peinf101Scf00686g02003, Peinf101Scf01254g04013, Peinf101Scf02877g00033, Peinf101Scf01563g01010, Peinf101Scf00109g00004, Peinf101Scf00734g12029, Peinf101Scf01317g09015, Peinf101Scf00248g01033, Peinf101Scf02206g06032, Peinf101Scf00296g07029, Peinf101Scf00478g17007, Peinf101Scf00607g00012, Peinf101Scf01241g11011, Peinf101Scf02093g03016, Peinf101Scf15165g00012, Peinf101Scf00175g06016, Peinf101Scf01109g02013, Peinf101Scf02037g00021, Peinf101Scf00251g19015, Peinf101Scf04351g00008, Peinf101Scf00083g00015, Peinf101Scf00421g05012, Peinf101Scf01416g02008, Peinf101Scf01380g06007,
Peinf101Scf01099g01020, Peinf101Scf00500g08025, Peinf101Scf04403g03034, Peinf101Scf01482g02033, Peinf101Scf01168g03019, Peinf101Scf01734g05021, Peinf101Scf02242g02035, Peinf101Scf00152g12002, Peinf101Scf00146g07017, Peinf101Scf05306g00013, Peinf101Scf00650g03018, Peinf101Scf01234g00010, Peinf101Scf00838g06001, Peinf101Scf00137g02010, Peinf101Scf00999g03048, Peinf101Scf05332g00023, Peinf101Scf01468g00036, Peinf101Scf01436g02011, Peinf101Scf05352g00008, Peinf101Scf01632g05038, Peinf101Scf01844g05027, Peinf101Scf02687g00010, Peinf101Scf02695g00022, Peinf101Scf00255g10036, Peinf101Scf01043g03001,
Peinf101Scf00226g02004, Peinf101Scf02872g01031, Peinf101Scf00396g00029, Peinf101Scf03734g00001, Peinf101Scf00641g01031, Peinf101Scf00782g08023, Peinf101Scf20185g00002, Peinf101Scf02757g03074, Peinf101Scf01294g07080, Peinf101Scf01294g05042, Peinf101Scf08098g00007, Peinf101Scf00594g05014, Peinf101Scf00487g18015, Peinf101Scf00692g02009, Peinf101Scf00255g03029, Peinf101Scf00928g04003, Peinf101Scf00066g01020, Peinf101Scf01514g01015, Peinf101Scf00140g24018, Peinf101Scf00394g13004, Peinf101Scf00181g04009, Peinf101Scf00039g21012, Peinf101Scf00650g25039, Peinf101Scf00911g09010, Peinf101Scf00156g15010,
Peinf101Scf01035g04018, Peinf101Scf02194g02031, Peinf101Scf00791g11026, Peinf101Scf00824g00009, Peinf101Scf01192g06043, Peinf101Scf00615g00013, Peinf101Scf00716g06003, Peinf101Scf05398g00008, Peinf101Scf00255g10023, Peinf101Scf00170g06023, Peinf101Scf02920g01038, Peinf101Scf06604g00003, Peinf101Scf02770g01014, Peinf101Scf00206g09017, Peinf101Scf00205g07016, Peinf101Scf00889g04005, Peinf101Scf01349g06001, Peinf101Scf00480g11015, Peinf101Scf01142g06025, Peinf101Scf00044g11012, Peinf101Scf02093g04013, Peinf101Scf01143g02029, Peinf101Scf01748g00005, Peinf101Scf01748g00012, Peinf101Scf01294t02001,
Peinf101Scf00782g02052, Peinf101Scf00938g03001, Peinf101Scf00300g11006, Peinf101Scf02571g03017, Peinf101Scf00116g06022, Peinf101Scf00733g01012, Peinf101Scf05251g00015, Peinf101Scf00371g04029, Peinf101Scf05577g00068, Peinf101Scf00331g02010, Peinf101Scf00735g09009, Peinf101Scf00442g05016, Peinf101Scf00221g11016, Peinf101Scf01645g01008, Peinf101Scf02599g00010, Peinf101Scf01279g02012, Peinf101Scf00792g06027, Peinf101Ctg13144730g00001, Peinf101Scf01182g02020, Peinf101Scf01602g02017, Peinf101Scf02382g06031, Peinf101Scf08608g00007, Peinf101Scf00962g19023, Peinf101Scf00870g00004, Peinf101Scf00665g09005,
Peinf101Scf01556g03034, Peinf101Scf03074g00065, Peinf101Scf00037g03007, Peinf101Scf00928g09015, Peinf101Scf01611g04013, Peinf101Scf01482g02029, Peinf101Scf00300g06008, Peinf101Scf01097g01011, Peinf101Scf00174g02012, Peinf101Scf00639g01015, Peinf101Scf00408g07003, Peinf101Scf03679g05014, Peinf101Scf00932g01003, Peinf101Scf00930g00003, Peinf101Scf00039g17003, Peinf101Scf03315g01016, Peinf101Scf01482g11046, Peinf101Scf02279g00002, Peinf101Scf00234g13010, Peinf101Scf01688g02039, Peinf101Scf00774g07010, Peinf101Scf00217g01014, Peinf101Scf01086g01009, Peinf101Scf00181g05008, Peinf101Scf00682g01070,
Peinf101Scf00408g05026, Peinf101Scf01427g00010, Peinf101Scf00019g24013, Peinf101Scf00713g05034, Peinf101Scf01889g04032, Peinf101Scf00055g18016, Peinf101Scf00016g00012, Peinf101Scf01480g04001, Peinf101Scf00337g02006, Peinf101Scf00303g14010, Peinf101Scf01502g04018, Peinf101Scf00160g17008, Peinf101Scf01226g00006, Peinf101Scf00458g00006, Peinf101Scf00540g03003, Peinf101Scf00336g23037, Peinf101Scf01186g07035, Peinf101Scf03171g02003, Peinf101Scf05495g00050, Peinf101Scf01262g09013, Peinf101Scf00100g02013, Peinf101Scf00967g03012, Peinf101Scf00525g01001, Peinf101Scf01775g02013, Peinf101Scf00258g11019,
Peinf101Scf02382g06036, Peinf101Scf00728g05035, Peinf101Scf01036g01029, Peinf101Scf01200g05020, Peinf101Scf03933g00006, Peinf101Scf00026g02007, Peinf101Scf00146g09007, Peinf101Scf00304g28012, Peinf101Scf00782g17013, Peinf101Scf02089g02020, Peinf101Scf00791g11028, Peinf101Scf00974g02015, Peinf101Scf00671g01019, Peinf101Scf00307g00007, Peinf101Scf00307g01022, Peinf101Scf02756g00010, Peinf101Scf02658g00001, Peinf101Scf00981g01037, Peinf101Scf00206g04012, Peinf101Scf00590g13006, Peinf101Scf00459g02001, Peinf101Scf05095g02048, Peinf101Scf01044g04050, Peinf101Scf00962g04037, Peinf101Scf09523g00004,
Peinf101Scf01539g02007, Peinf101Scf00152g11003, Peinf101Scf01468g01018, Peinf101Ctg13431828g00003, Peinf101Scf04943g00010, Peinf101Scf00310g03011, Peinf101Scf01020g02039, Peinf101Scf00871g07013, Peinf101Scf01172g02033, Peinf101Scf02326g02032, Peinf101Scf00536g07025, Peinf101Scf00019g17006, Peinf101Scf00500g03003, Peinf101Scf02382g03027, Peinf101Scf01271g04030, Peinf101Scf00019g01012, Peinf101Scf02382g03040, Peinf101Scf01369g01002, Peinf101Scf00142g12006, Peinf101Scf00661g05059, Peinf101Scf00472g01012, Peinf101Scf01470g00014, Peinf101Scf00888g01022, Peinf101Scf03679g04018, Peinf101Scf00039g18008,
Peinf101Scf00634g10019, Peinf101Scf03670g00001, Peinf101Scf00713g03027, Peinf101Scf00686g00021, Peinf101Scf01389g01011, Peinf101Scf03740t00009, Peinf101Scf00044g12002, Peinf101Scf01617g01001, Peinf101Scf00068g04022, Peinf101Scf00946g04003, Peinf101Scf00614g06025, Peinf101Scf00682g01048, Peinf101Scf03990g00016, Peinf101Scf01452g15003, Peinf101Scf00486g03031, Peinf101Scf01853g06009, Peinf101Scf00336g22001, Peinf101Ctg13795967g00003, Peinf101Scf00536g15023, Peinf101Scf00357g02021, Peinf101Scf00822g02002, Peinf101Scf00890g09020, Peinf101Scf00146g04055, Peinf101Scf01633g08028, Peinf101Scf03265g00019,
Peinf101Scf01439g00018, Peinf101Scf00264g03003, Peinf101Ctg13502300g00002, Peinf101Scf00251g17018, Peinf101Scf00901g04008, Peinf101Ctg13524734g00004, Peinf101Scf00267g08009, Peinf101Scf00085g23008, Peinf101Scf01533g03052, Peinf101Scf00823g13049, Peinf101Scf05096g00029, Peinf101Scf03752g00022, Peinf101Scf01468g03038, Peinf101Scf00175g07016, Peinf101Scf00150g05012, Peinf101Scf01317g04020, Peinf101Scf00276g10010, Peinf101Scf00962g05016, Peinf101Scf00643g02009, Peinf101Scf06086g00019, Peinf101Scf01192g03050, Peinf101Scf00304g19002, Peinf101Scf00107g02020, Peinf101Scf01775g06031, Peinf101Scf00181g08022,
Peinf101Ctg13469878g00001, Peinf101Scf00978g00008, Peinf101Scf00459g01013, Peinf101Scf00504g13011, Peinf101Scf03382g00056, Peinf101Scf03045g00021, Peinf101Scf01043g07003, Peinf101Scf00337g05037, Peinf101Scf01468g04009, Peinf101Scf01947g00004, Peinf101Scf00536g14016, Peinf101Scf03618g00019, Peinf101Scf00782g02056, Peinf101Scf02481g00007, Peinf101Scf02757g01037, Peinf101Scf00835g05011, Peinf101Scf00962g26058, Peinf101Scf00415g15021, Peinf101Scf00197g12032, Peinf101Scf00457g24006, Peinf101Scf00330g07017, Peinf101Scf00339g03022, Peinf101Scf02687g00049, Peinf101Scf00078g00011, Peinf101Scf00050g00006,
Peinf101Scf00486g00014, Peinf101Scf00809g07006, Peinf101Scf00665g10026, Peinf101Scf00586g05001, Peinf101Scf03618g00005, Peinf101Scf01832g00006, Peinf101Scf00911g06001, Peinf101Scf00791g08016, Peinf101Scf02599g00006, Peinf101Scf02382g08003, Peinf101Scf04355g00013, Peinf101Scf00342g02014, Peinf101Scf03683g01005, Peinf101Scf00876g12005, Peinf101Scf01556g03032, Peinf101Scf00766g05015, Peinf101Scf01168g03024, Peinf101Scf01560g00005, Peinf101Scf02496g00005, Peinf101Scf02318g11075, Peinf101Scf02612g01020, Peinf101Scf01348g03023, Peinf101Scf00362g09016, Peinf101Scf00753g00002, Peinf101Scf00150g12013,
Peinf101Scf03275g01023, Peinf101Scf01142g05047, Peinf101Scf20704g00005, Peinf101Scf01969g05049, Peinf101Scf03097g00014, Peinf101Scf00506g11022, Peinf101Scf00876g13013, Peinf101Scf00461g00007, Peinf101Scf00373g09022, Peinf101Scf00650g28002, Peinf101Scf00150g04024, Peinf101Scf00125g00019, Peinf101Scf00650g10052, Peinf101Scf00055g07021, Peinf101Scf01034g00020, Peinf101Scf00052g05009, Peinf101Scf11273g00021, Peinf101Scf02107g00020, Peinf101Scf01393g06002, Peinf101Scf03137g00051, Peinf101Scf00936g01012, Peinf101Scf00395g02037, Peinf101Scf01481g00001, Peinf101Scf00019g17010, Peinf101Scf00728g05038,
Peinf101Scf01579g02004, Peinf101Scf00297g04026, Peinf101Scf00120g05015, Peinf101Scf02316g00012, Peinf101Scf00968g06018, Peinf101Scf01164g00029, Peinf101Scf00256g06009, Peinf101Scf01168g03023, Peinf101Scf00645g07001, Peinf101Scf00111g00044, Peinf101Scf00643g01003, Peinf101Scf01192g03004, Peinf101Scf00902g01029, Peinf101Scf01857g01001, Peinf101Scf00814g01018, Peinf101Scf00889g14025, Peinf101Scf01022g12008, Peinf101Scf00679g00017, Peinf101Scf01317g09016, Peinf101Scf02318g00010, Peinf101Scf00835g04018, Peinf101Scf01077g04031, Peinf101Scf00731g00020, Peinf101Scf02382g02042, Peinf101Scf01192g05037,
Peinf101Scf01208g04001, Peinf101Scf00650g20040, Peinf101Scf00394g05017, Peinf101Scf01604g00024, Peinf101Scf00261g11013, Peinf101Scf00129g03020, Peinf101Scf00652g11016, Peinf101Scf02925g00005, Peinf101Scf01853g02023, Peinf101Scf00051g05028, Peinf101Scf00471g11020, Peinf101Scf01467g00017, Peinf101Scf00909g02001, Peinf101Scf01957g00010, Peinf101Scf11396g00001, Peinf101Scf02898g00002, Peinf101Scf00331g00003, Peinf101Scf04890g00019, Peinf101Scf00650g25030, Peinf101Scf00734g04010, Peinf101Scf04769g00002, Peinf101Scf01154g02019, Peinf101Scf00736g04017, Peinf101Scf00236g12019, Peinf101Scf01786g09040,
Peinf101Scf02272g00045, Peinf101Scf00506g09019, Peinf101Scf01730g00022, Peinf101Scf07448g00010, Peinf101Scf01416g02025, Peinf101Scf00590g33014, Peinf101Scf00208g03002, Peinf101Scf06173g00006, Peinf101Scf00674g05006, Peinf101Scf00382g05009, Peinf101Scf00146g17039, Peinf101Scf00578g02018, Peinf101Scf00244g08014, Peinf101Scf00738g02031, Peinf101Scf00101g01032, Peinf101Scf02382g09088, Peinf101Scf15564g00010, Peinf101Scf00055g19010, Peinf101Scf01063g13018, Peinf101Scf00680g07024, Peinf101Scf04371g00007, Peinf101Scf00145g18028, Peinf101Scf05600g00005, Peinf101Scf00937g00004, Peinf101Scf00056g18034,
Peinf101Scf00659g00011, Peinf101Scf04103g00001, Peinf101Scf00217g04015, Peinf101Scf02093g04015, Peinf101Scf00721g04021, Peinf101Scf05561g00003, Peinf101Scf01479g00002, Peinf101Scf03053g00009, Peinf101Scf00400g06013, Peinf101Scf03236g00009, Peinf101Scf00221g14018, Peinf101Scf00339g06021, Peinf101Scf00001g26024, Peinf101Scf00376g02029, Peinf101Scf03000g00008, Peinf101Scf00650g16035, Peinf101Scf00652g06014, Peinf101Scf01271g08036, Peinf101Scf00193g20001, Peinf101Scf01037g06007, Peinf101Scf01452g17015, Peinf101Scf00039g19005, Peinf101Scf01632g06035, Peinf101Scf00791g13042, Peinf101Scf00330g10035,
Peinf101Scf00428g00016, Peinf101Scf00889g02004, Peinf101Scf00498g01002, Peinf101Scf00517g00024, Peinf101Scf00277g07003, Peinf101Scf01234g09046, Peinf101Scf00650g10009, Peinf101Scf00905g00004, Peinf101Scf00543g12013, Peinf101Scf09607g00003, Peinf101Scf07165g00013, Peinf101Scf02740g00014, Peinf101Scf04890g00008, Peinf101Scf02037g00023, Peinf101Scf00284g03022, Peinf101Scf01172g00008, Peinf101Scf00633g05030, Peinf101Scf00386g05006, Peinf101Scf01200g09019, Peinf101Scf00052g06028, Peinf101Scf05569g00024, Peinf101Scf01961g01033, Peinf101Scf01317g06017, Peinf101Scf00140g01001, Peinf101Scf00887g03015,
Peinf101Scf01005g03021, Peinf101Scf00475g09013, Peinf101Scf02918g01029, Peinf101Scf00635g09015, Peinf101Scf00150g10004, Peinf101Scf00811g00047, Peinf101Scf02029g00027, Peinf101Scf00857g09021, Peinf101Scf02318g07037, Peinf101Scf00743g02025, Peinf101Scf09745g00005, Peinf101Scf00765g07027, Peinf101Scf03538g01019, Peinf101Scf01380g03015, Peinf101Scf00038g11017, Peinf101Scf02171g00009, Peinf101Scf00969g04016, Peinf101Scf00961t05001, Peinf101Scf00675g07013, Peinf101Scf01471g00010, Peinf101Scf01234g02024, Peinf101Scf00575g01036, Peinf101Scf01097g02015, Peinf101Scf00554g04032, Peinf101Scf00441g08013,
Peinf101Scf00641g01028, Peinf101Scf00713g13022, Peinf101Scf00914g07042, Peinf101Scf02591g00051, Peinf101Scf01556g05053, Peinf101Scf01044g05024, Peinf101Scf00146g05003, Peinf101Ctg13513620g00002, Peinf101Scf01063g14008, Peinf101Scf02160g05050, Peinf101Scf00357g10014, Peinf101Scf00359g03034, Peinf101Scf00258g16017, Peinf101Scf01050g09006, Peinf101Scf00650g26027, Peinf101Scf00645g04003, Peinf101Scf00889g10037, Peinf101Scf00373g01009, Peinf101Scf03815g00013, Peinf101Scf02543g01013, Peinf101Scf01057g03037, Peinf101Scf01203g13023, Peinf101Scf01556g05054, Peinf101Scf01040g00001, Peinf101Scf00962g18035,
Peinf101Scf01186g04022, Peinf101Scf00125g04031, Peinf101Scf01662g03011, Peinf101Scf00756g05043, Peinf101Scf03768g00015, Peinf101Scf01853g06020, Peinf101Scf03432g00012, Peinf101Scf00641g00011, Peinf101Scf00974g26004, Peinf101Scf00689g00015, Peinf101Scf00168g19015, Peinf101Scf01499g00003, Peinf101Scf01969g06030, Peinf101Scf01648g00020, Peinf101Scf01452g10015, Peinf101Scf01436g07025, Peinf101Scf00500g16012, Peinf101Scf00487g16023, Peinf101Scf01556g10035, Peinf101Scf00545g03021, Peinf101Scf00132g04008, Peinf101Scf00382g11005, Peinf101Scf00055g14022, Peinf101Scf00745g00016, Peinf101Scf00091g21009,
Peinf101Scf01097g05019, Peinf101Scf00173g04016, Peinf101Scf00753g15009, Peinf101Scf00261g15016, Peinf101Scf04218g01028, Peinf101Scf00022g01018, Peinf101Scf00461g01024, Peinf101Ctg12958047g00001, Peinf101Scf13249g00004, Peinf101Scf00039g06007, Peinf101Scf04571g00008, Peinf101Scf01507g00014, Peinf101Scf01225g01018, Peinf101Scf02710g01040, Peinf101Scf05229g00005, Peinf101Scf05604g00003, Peinf101Scf01889g03046, Peinf101Scf02710g00015, Peinf101Scf00580g04017, Peinf101Scf00417g00020, Peinf101Scf00049g06004, Peinf101Scf05968g00004, Peinf101Scf00070g14020, Peinf101Scf00394g11002, Peinf101Scf01632g01018,
Peinf101Scf01418g00004, Peinf101Scf01202g00006, Peinf101Scf01186g04026, Peinf101Scf00540g02006, Peinf101Scf00716g01018, Peinf101Scf02093g02004, Peinf101Scf00847g01006, Peinf101Scf00195g11001, Peinf101Scf01633g09030, Peinf101Scf01659g02008, Peinf101Scf00254g05017, Peinf101Scf01822g03016, Peinf101Scf01853g05022, Peinf101Scf00789g03002, Peinf101Scf03844g00008, Peinf101Scf00816g04012, Peinf101Scf00264g06028, Peinf101Scf00594g20003, Peinf101Scf03526g04041, Peinf101Scf00171g06021, Peinf101Scf00152g13002, Peinf101Scf03038g00053, Peinf101Scf01633g11008, Peinf101Scf01853g03031, Peinf101Scf00905g00011,
Peinf101Scf01154g02025, Peinf101Scf02877g00012, Peinf101Scf01969g00018
